EMBL GEMs Actinoplanes derwentensis DSM 43941: PHAs Metabolism
Organism: Actinoplanes derwentensis DSM 43941
6 reactions and 1 gene.
The model file names no subsystems; reactions are grouped by the subsystem or pathway that their identifiers have in BiGG, VMH, KEGG or MetaCyc, so a group may be only a fragment of its pathway.

reaction | equation | compartment | EC | gene rule | PMID
3HAACOAT120: 3 Hydroxyacyl ACPCoA Transacylase | (R)-3-Hydroxydodecanoyl-[acyl-carrier protein] + Coenzyme A ⇌ Acyl carrier protein + (R)-3-Hydroxydodecanoyl-CoA | cytosol | - | - | -
3HAACOAT140: 3 Hydroxyacyl ACPCoA Transacylase | (R)-3-Hydroxytetradecanoyl-[acyl-carrier protein] + Coenzyme A ⇌ Acyl carrier protein + (R)-3-hydroxytetradecanoyl-coa | cytosol | - | - | -
3HAACOAT80: 3 Hydroxyacyl ACPCoA Transacylase | (R)-3-Hydroxyoctanoyl-[acyl-carrier protein] + Coenzyme A ⇌ Acyl carrier protein + (R)-Hydroxyoctanoyl-CoA | cytosol | - | - | -
RHACOAR80: 3R  3 Hydroxyacyl CoANADP oxidoreductase | 3-Oxooctanoyl-CoA + H+ + Nicotinamide adenine dinucleotide phosphate - reduced ⇌ Nicotinamide adenine dinucleotide phosphate + (R)-Hydroxyoctanoyl-CoA | cytosol | 1.1.1.36 | WP_092552985.1 | -
RHACOAR140: 3R  3 Hydroxyacyl CoANADP oxidoreductase | 3-Oxotetradecanoyl-CoA + H+ + Nicotinamide adenine dinucleotide phosphate - reduced ⇌ Nicotinamide adenine dinucleotide phosphate + (R)-3-hydroxytetradecanoyl-coa | cytosol | 1.1.1.36 | WP_092552985.1 | -
RHACOAR120: R  Hydroxyacyl CoANADP oxidoreductase | 3-Oxododecanoyl-CoA + H+ + Nicotinamide adenine dinucleotide phosphate - reduced ⇌ Nicotinamide adenine dinucleotide phosphate + (R)-3-Hydroxydodecanoyl-CoA | cytosol | - | WP_092552985.1 | -